AGORA2 Clostridium clostridioforme 90A6: Steroid metabolism
Organism: Clostridium clostridioforme 90A6
3 reactions and 4 genes.

1. 3alpha,7alpha,24-trihydroxy-5beta-cholestanoyl-CoA oxidoreductase (NAD) (CE5166OR)
   25(S)-trihydroxycoprostanoyl-CoA + NAD+ ⇌ 3a,7a-Dihydroxy-5b-24-oxocholestanoyl-CoA + H+ + NADH  (cytosol)
   Genes: HMPREF1083_RS29030

2. 11-Deoxycorticosterone ketol-isomerase (DOCTNKI)
   11-deoxycorticosterone ⇌ 20-Hydroxy-3-oxopregn-4-en-21-al  (cytosol)
   Genes: WP_002584160.1 or HMPREF1083_RS05550

3. Steryl-Sulfatase (STS1), EC 3.1.6.2
   3beta-hydroxyandrost-5-en-17-one 3-sulfate(1-) + H2O → 3beta-hydroxyandrost-5-en-17-one + H+ + sulfate  (cytosol)
   Genes: HMPREF1083_RS09465
   KEGG R03404; MetaNetX MNXR104605

Genes: HMPREF1083_RS29030, WP_002584160.1, HMPREF1083_RS05550, HMPREF1083_RS09465